A KEGG organism pathway
Organism: Clostridium taeniosporum (Prokaryotes > Bacteria > Clostridia > Clostridium)
Derived from the reference map by orthology, which does not show that the pathway is active here.

Reactions
- (S)-3-Hydroxybutanoyl-CoA => Acetoacetyl-CoA. (S)-3-Hydroxybutanoyl-CoA + NADP+ <=> Acetoacetyl-CoA + NADPH + H+ (R01976, EC 1.1.1.157). Catalysed by 3-hydroxybutyryl-CoA dehydrogenase: BGI42_01695.
- Acetoacetyl-CoA => Acetyl-CoA. 2 Acetyl-CoA <=> CoA + Acetoacetyl-CoA (R00238, EC 2.3.1.9). Catalysed by acetyl-CoA C-acetyltransferase: BGI42_02220.

Name of this pathway: Benzoate degradation - Clostridium taeniosporum
KEGG pathway ctae00362
Class: Metabolism > Xenobiotics biodegradation and metabolism
